Glycerophospholipid metabolism - Methylobacterium phyllosphaerae
KEGG pathway mphy00564
Organism: Methylobacterium phyllosphaerae (Prokaryotes > Bacteria > Alphaproteobacteria > Methylobacterium)
Derived from the reference map by orthology, which does not show that the pathway is active here.
Class: Metabolism > Lipid metabolism

[Phosphatidylcholine (PC) biosynthesis, PE => PC (module M00091, complete in this genome)]
1. Phosphatidylethanolamine => Phosphatidyl-N-methylethanolamine. S-Adenosyl-L-methionine + Phosphatidylethanolamine <=> S-Adenosyl-L-homocysteine + Phosphatidyl-N-methylethanolamine (R02056, EC 2.1.1.17). Catalysed by phosphatidylethanolamine/phosphatidyl-N-methylethanolamine N-methyltransferase: MCBMB27_03400, MCBMB27_04507, MCBMB27_05327.
2. Phosphatidyl-N-methylethanolamine => Phosphatidyl-N-dimethylethanolamine. S-Adenosyl-L-methionine + Phosphatidyl-N-methylethanolamine <=> S-Adenosyl-L-homocysteine + Phosphatidyl-N-dimethylethanolamine (R03424, EC 2.1.1.71). Catalysed by phosphatidylethanolamine/phosphatidyl-N-methylethanolamine N-methyltransferase: MCBMB27_03400, MCBMB27_04507, MCBMB27_05327.
3. Phosphatidyl-N-dimethylethanolamine => Phosphatidylcholine. S-Adenosyl-L-methionine + Phosphatidyl-N-dimethylethanolamine <=> S-Adenosyl-L-homocysteine + Phosphatidylcholine (R01320, EC 2.1.1.71). Catalysed by phosphatidylethanolamine/phosphatidyl-N-methylethanolamine N-methyltransferase: MCBMB27_03400, MCBMB27_04507, MCBMB27_05327.

[Phosphatidylethanolamine (PE) biosynthesis, PA => PS => PE (module M00093, complete in this genome)]
1. Phosphatidate => CDP-diacylglycerol. CTP + Phosphatidate <=> Diphosphate + CDP-diacylglycerol (R01799, EC 2.7.7.41). Catalysed by phosphatidate cytidylyltransferase: MCBMB27_02933.
2. CDP-diacylglycerol => Phosphatidylserine. CDP-diacylglycerol + L-Serine <=> CMP + Phosphatidylserine (R01800, EC 2.7.8.8). Catalysed by CDP-diacylglycerol---serine O-phosphatidyltransferase: MCBMB27_00623.
3. Phosphatidylserine => Phosphatidylethanolamine. Phosphatidylserine <=> Phosphatidylethanolamine + CO2 (R02055, EC 4.1.1.65). Catalysed by phosphatidylserine decarboxylase: MCBMB27_00622, MCBMB27_05324.

[Further reactions]
* 1,2-Diacyl-sn-glycerol => Phosphatidate. ATP + 1,2-Diacyl-sn-glycerol <=> ADP + Phosphatidate (R02240, EC 2.7.1.107). Catalysed by diacylglycerol kinase (ATP): MCBMB27_00211.
* sn-Glycero-3-phosphocholine => sn-Glycerol 3-phosphate + Choline. sn-Glycero-3-phosphocholine + H2O <=> Choline + sn-Glycerol 3-phosphate (R01030, EC 3.1.4.46). Catalysed by glycerophosphoryl diester phosphodiesterase: MCBMB27_04565.
* sn-Glycerol 3-phosphate <=> Glycerone phosphate. sn-Glycerol 3-phosphate + NAD+ <=> Glycerone phosphate + NADH + H+ (R00842, EC 1.1.1.94). Catalysed by glycerol-3-phosphate dehydrogenase (NAD(P)+): MCBMB27_01376.
* 1-Acyl-sn-glycerol 3-phosphate => Phosphatidate. Phosphatidate + CoA <=> 1-Acyl-sn-glycerol 3-phosphate + Acyl-CoA (R02241, EC 2.3.1.51). Catalysed by 1-acyl-sn-glycerol-3-phosphate acyltransferase: MCBMB27_02054, MCBMB27_03230.
* sn-Glycerol 3-phosphate <=> Glycerone phosphate. sn-Glycerol 3-phosphate + NADP+ <=> Glycerone phosphate + NADPH + H+ (R00844, EC 1.1.1.94). Catalysed by glycerol-3-phosphate dehydrogenase (NAD(P)+): MCBMB27_01376.
* sn-Glycerol 3-phosphate <=> Glycerone phosphate. sn-Glycerol 3-phosphate + FAD <=> Glycerone phosphate + FADH2 (R00848, EC 1.1.5.3). Catalysed by glycerol-3-phosphate dehydrogenase: MCBMB27_01789.
* sn-Glycerol 3-phosphate => 1-Acyl-sn-glycerol 3-phosphate. Acyl phosphate + sn-Glycerol 3-phosphate <=> 1-Acyl-sn-glycerol 3-phosphate + Orthophosphate (R12241, EC 2.3.1.275). Catalysed by acyl phosphate:glycerol-3-phosphate acyltransferase: MCBMB27_05653.
* Ethanolamine <=> Acetaldehyde. Ethanolamine <=> Acetaldehyde + Ammonia (R00749, EC 4.3.1.7). Catalysed by ethanolamine ammonia-lyase large subunit: MCBMB27_02823, MCBMB27_04240; ethanolamine ammonia-lyase small subunit: MCBMB27_02824, MCBMB27_04241.
* sn-Glycero-3-phosphoethanolamine => Ethanolamine + sn-Glycerol 3-phosphate. sn-Glycero-3-phosphoethanolamine + H2O <=> Ethanolamine + sn-Glycerol 3-phosphate (R01470, EC 3.1.4.46). Catalysed by glycerophosphoryl diester phosphodiesterase: MCBMB27_04565.
* 2-Acyl-sn-glycero-3-phosphoethanolamine => Phosphatidylethanolamine. Acyl-[acyl-carrier protein] + 2-Acyl-sn-glycero-3-phosphoethanolamine <=> Acyl-carrier protein + Phosphatidylethanolamine (R04864, EC 2.3.1.40). Catalysed by acyl-[acyl-carrier-protein]-phospholipid O-acyltransferase / long-chain-fatty-acid--[acyl-carrier-protein] ligase: MCBMB27_00505.
* CDP-diacylglycerol => Phosphatidate. CDP-diacylglycerol + H2O <=> CMP + Phosphatidate (R01797, EC 3.6.1.26). Catalysed by CDP-diacylglycerol pyrophosphatase: MCBMB27_03906, MCBMB27_04347.
* CDP-diacylglycerol => Phosphatidylglycerophosphate. CDP-diacylglycerol + sn-Glycerol 3-phosphate <=> CMP + Phosphatidylglycerophosphate (R01801, EC 2.7.8.5). Catalysed by CDP-diacylglycerol---glycerol-3-phosphate 3-phosphatidyltransferase: MCBMB27_04704.
* Phosphatidylglycerol => Cardiolipin. 2 Phosphatidylglycerol <=> Cardiolipin + Glycerol (R07390, EC 2.7.8.-). Catalysed by cardiolipin synthase A/B: MCBMB27_00321.

[Other genes on the map]
* MCBMB27_00703: lysophospholipase L2 [K01048; EC 3.1.1.5]

[Modules complete in this genome]
* Phosphatidylcholine (PC) biosynthesis, PE => PC (M00091)
* Phosphatidylethanolamine (PE) biosynthesis, PA => PS => PE (M00093)
